Organism: Pseudo-nitzschia multistriata. Proteins placed by automatic annotation (unreviewed entries).

Sub-pathway: L-ornithine and urea from L-arginine
Step 1 of 1: arginase (EC 3.5.3.1). Genes: PSNMU_V1.4_AUG-EV-PASAV3_0040080 (A0A448Z586)
  L-arginine + H2O = urea + L-ornithine [RHEA:20569]

Pathway: urea cycle (nitrogen metabolism) in Pseudo-nitzschia multistriata.
